Organism: Cicer arietinum ICC4958
Source: Carietinum_icc4958Cyc enzyme list, placed on PMN pathways by enzyme name (computationally predicted pathway/genome database)

Steps:
1. H+ + pyruvate => acetaldehyde + CO2 (EC 4.1.1.1)
   enzyme: pyruvate decarboxylase, encoded by Ca_00023, Ca_02404

Genes (2): Ca_00023, Ca_02404

Pathway name: acetaldehyde biosynthesis II

Identifier: PWY-6330
Synonyms: PDH-bypass; ligt-dark transition acetaldehyde biosynthesis
Pathway class: Acetaldehyde Biosynthesis; Phytoalexin Biosynthesis
Expected taxonomic range: Viridiplantae
Expected taxonomic range: Viridiplantae
References: PMID 19698964, 16666209, 16665586, 19538397

Summary (from the reference record of this pathway):
Acetaldehyde is one of the products that are released by plants into the atmosphere. This compound is reactive and of immense interest to atmospheric chemists, who are not able to account for large amounts of biogenic acetaldehyde [PMID 19538397]. Two models that explain the biosynthesis of acetaldehyde have been proposed. According to the model depicted here, which is related to light-dark transition, acetaldehyde is produced as a correction for imbalance in the cytosolic and mitochondrial pyruvate concentrations. This pathway premises on the hypothesis that the acetaldehyde is synthesized in the leaf itself by the action of tissue localized pyruvate decarboxylase, which is usually present in the leaf veins and petioles [PMID 19698964]. This pathway is similar to the (pyruvate dehydrogenase) PDH-bypass pathway for acetaldehyde that has been studied in the context of pollen development.
